Protein biosynthesis > ribosome biogenesis > small ribosomal subunit (SSU) > SSU proteome > component RPS21
Erigeron canadensis, MapMan bin assignment (PLAZA 5.0)

Identifier: 17.1.3.1.23
Parent bin: Protein biosynthesis > ribosome biogenesis > small ribosomal subunit (SSU) > SSU proteome

Genes assigned to this bin (4):
ECA247G0314, ECA247G2662, ECA236G2352, ECA247G2623
